Organism: Actinocorallia herbida. Proteins placed by automatic annotation (unreviewed entries).

Sub-pathway: iminoaspartate from L-aspartate (dehydrogenase route)
Step 1 of 1: aspartate dehydrogenase (EC 1.4.1.21). Genes: nadX (EDD29_6760, A0A3N1D6C0)
  L-aspartate + NAD(+) + H2O = oxaloacetate + NH4(+) + NADH + H(+) [RHEA:11788]
  L-aspartate + NADP(+) + H2O = oxaloacetate + NH4(+) + NADPH + H(+) [RHEA:11784]

Sub-pathway: iminoaspartate from L-aspartate (oxidase route)
Step 1 of 1: L-aspartate oxidase (EC 1.4.3.16). Genes: EDD29_8086 (A0A3N1DA14)
  L-aspartate + O2 = iminosuccinate + H2O2 [RHEA:25876]

Sub-pathway: nicotinate D-ribonucleotide from nicotinate
Step 1 of 1: nicotinate phosphoribosyltransferase (EC 6.3.4.21). Genes: EDD29_7527 (A0A3N1D9P1)
  5-phospho-alpha-D-ribose 1-diphosphate + nicotinate + ATP + H2O = nicotinate beta-D-ribonucleotide + ADP + phosphate + diphosphate [RHEA:36163]

Sub-pathway: quinolinate from L-kynurenine
Step 2 of 3: kynureninase (EC 3.7.1.3). Genes: kynU (EDD29_2000, A0A3N1CTD0)
  3-hydroxy-L-kynurenine + H2O = 3-hydroxyanthranilate + L-alanine + H(+) [RHEA:25143]
  L-kynurenine + H2O = anthranilate + L-alanine + H(+) [RHEA:16813]
Step 3 of 3: 3-hydroxyanthranilate 3,4-dioxygenase (EC 1.13.11.6). Genes: nbaC (EDD29_3593, A0A3N1CXK9)
  3-hydroxyanthranilate + O2 = (2Z,4Z)-2-amino-3-carboxymuconate 6-semialdehyde [RHEA:17953]

Sub-pathway: quinolinate from iminoaspartate
Step 1 of 1: quinolinate synthase (EC 2.5.1.72). Genes: nadA (EDD29_1325, A0A3N1CR70)
  iminosuccinate + dihydroxyacetone phosphate = quinolinate + phosphate + 2 H2O + H(+) [RHEA:25888]

Sub-pathway: nicotinate D-ribonucleotide from quinolinate
Step 1 of 1: nicotinate-nucleotide diphosphorylase (carboxylating) (EC 2.4.2.19). Genes: EDD29_8085 (A0A3N1DA12)
  nicotinate beta-D-ribonucleotide + CO2 + diphosphate = quinolinate + 5-phospho-alpha-D-ribose 1-diphosphate + 2 H(+) [RHEA:12733]

Sub-pathway: deamido-NAD(+) from nicotinate D-ribonucleotide
Step 1 of 1: nicotinate-nucleotide adenylyltransferase (EC 2.7.7.18). Genes: nadD (EDD29_7140, A0A3N1D7E2)
  nicotinate beta-D-ribonucleotide + ATP + H(+) = deamido-NAD(+) + diphosphate [RHEA:22860]

Sub-pathway: NAD(+) from deamido-NAD(+) (L-Gln route)
Step 1 of 1: NAD(+) synthase (glutamine-hydrolyzing) (EC 6.3.5.1). Genes: nadE (EDD29_1294, A0A3N1CRF4), nadE (EDD29_3292, A0A3N1CWS6)
  deamido-NAD(+) + L-glutamine + ATP + H2O = L-glutamate + AMP + diphosphate + NAD(+) + H(+) [RHEA:24384]

Pathway: NAD(+) biosynthesis (cofactor biosynthesis) in Actinocorallia herbida.
